Organism: Monoglobus pectinilyticus. Proteins placed by automatic annotation (unreviewed entries).

Sub-pathway: 2-oxobutanoate from pyruvate
Step 1 of 3: (R)-citramalate synthase (EC 2.3.3.21). Genes: B9O19_01824 (A0A2K9P3Y5)
  pyruvate + acetyl-CoA + H2O = (3R)-citramalate + CoA + H(+) [RHEA:19045]

Sub-pathway: L-isoleucine from 2-oxobutanoate
Step 1 of 4: acetolactate synthase (EC 2.2.1.6). Genes: B9O19_01822 (A0A2K9P413), B9O19_01821 (A0A2K9P420)
  2 pyruvate + H(+) = (2S)-2-acetolactate + CO2 [RHEA:25249]
Step 2 of 4: ketol-acid reductoisomerase (NADP(+)) (EC 1.1.1.86); ketol-acid reductoisomerase [NAD(P)(+)] (EC 1.1.1.383). Genes: ilvC (B9O19_01823, A0A2K9P3Z6)
  (2R)-2,3-dihydroxy-3-methylbutanoate + NADP(+) = (2S)-2-acetolactate + NADPH + H(+) [RHEA:22068]
  (2R,3R)-2,3-dihydroxy-3-methylpentanoate + NADP(+) = (S)-2-ethyl-2-hydroxy-3-oxobutanoate + NADPH + H(+) [RHEA:13493]
Step 3 of 4: dihydroxy-acid dehydratase (EC 4.2.1.9). Genes: ilvD (B9O19_01570, A0A2K9P523)
  (2R,3R)-2,3-dihydroxy-3-methylpentanoate = (S)-3-methyl-2-oxopentanoate + H2O [RHEA:27694]
  (2R)-2,3-dihydroxy-3-methylbutanoate = 3-methyl-2-oxobutanoate + H2O [RHEA:24809]
Step 4 of 4: branched-chain-amino-acid transaminase (EC 2.6.1.42). Genes: B9O19_00059 (A0A2K9NYY1)
  L-isoleucine + 2-oxoglutarate = (S)-3-methyl-2-oxopentanoate + L-glutamate [RHEA:24801]
  L-leucine + 2-oxoglutarate = 4-methyl-2-oxopentanoate + L-glutamate [RHEA:18321]
  L-valine + 2-oxoglutarate = 3-methyl-2-oxobutanoate + L-glutamate [RHEA:24813]

Pathway: L-isoleucine biosynthesis (amino-acid biosynthesis) in Monoglobus pectinilyticus.
